A KEGG organism pathway
Organism: Streptomyces graminofaciens (Prokaryotes > Bacteria > Actinomycetota > Streptomyces)
The steps and any description are KEGG's general ones. This genome's genes are matched to them by orthology.

[Reactions]
  Urea => CO2. Urea + H2O <=> CO2 + 2 Ammonia (R00131, EC 3.5.1.5). Catalysed by urease subunit alpha: SGFS_095530; urease subunit beta: SGFS_095520; urease subunit gamma: SGFS_095510.
  Urea => Urea-1-carboxylate. ATP + Urea + HCO3- <=> ADP + Orthophosphate + Urea-1-carboxylate (R00774, EC 6.3.4.6). Catalysed by urea/guanidine carboxylase: SGFS_091440.
  Urea-1-carboxylate => CO2. Urea-1-carboxylate + H2O <=> 2 CO2 + 2 Ammonia (R00005, EC 3.5.1.54). Catalysed by allophanate hydrolase: SGFS_091430.
  Urea => HCO3-. Urea + 2 H2O <=> HCO3- + 2 Ammonia (R13420, EC 3.5.1.5). Catalysed by urease subunit alpha: SGFS_095530; urease subunit beta: SGFS_095520; urease subunit gamma: SGFS_095510.
  ATP + Guanidine + HCO3- <=> ADP + Orthophosphate + Carboxyguanidine (R13626, EC 6.3.4.26). Catalysed by urea/guanidine carboxylase: SGFS_091440.

Name of this pathway: Atrazine degradation - Streptomyces graminofaciens
KEGG pathway sgrf00791
Class: Metabolism > Xenobiotics biodegradation and metabolism
